Nitrogen metabolism - Secundilactobacillus paracollinoides
KEGG pathway lpd00910
Organism: Secundilactobacillus paracollinoides (Prokaryotes > Bacteria > Bacilli > Secundilactobacillus)
The steps and any description are KEGG's general ones. This genome's genes are matched to them by orthology.
Class: Metabolism > Energy metabolism

The biological process of the nitrogen cycle is a complex interplay among different microorganisms catalyzing different reactions, where nitrogen is found in various oxidation states ranging from +5 in nitrate to -3 in ammonia. The core nitrogen cycle involves four reduction pathways and two oxidation pathways. Nitrogen fixation is the process of reducing atmospheric molecular nitrogen to ammonia, a biologically useful reduced form incorporated into amino acids and other vital compounds. The ability of fixing atmospheric nitrogen by the nitrogenase enzyme complex is present in restricted prokaryotes (diazotrophs). The other reduction pathways are assimilatory nitrate reduction and dissimilatory nitrate reduction both for conversion to ammonia, and denitrification. Denitrification is a respiration in which nitrate or nitrite is reduced as a terminal electron acceptor under low oxygen or anoxic conditions, producing gaseous nitrogen compounds (N2, NO and N2O) to the atmosphere. The two oxidation pathways are nitrification and anaerobic ammonium oxidation (anammox). Nitrification is the oxidation of ammonia (NH3) with oxygen into nitrite followed by the oxidation of nitrite into nitrate. The first step is performed by ammonia-oxidizing microorganisms (e.g., Nitrosomonas and Nitrosococcus) and the second step by nitrite-oxidizing microorganisms (e.g., Nitrobacter). Anammox is a biochemical process of oxidizing ammonium (NH4+) into dinitrogen gas (N2) using nitrite as an electron acceptor. It occurs in the anammoxosome, a membrane bound compartment inside the cytoplasm, of anammox bacteria (e.g., Planctomycetes).

Dissimilatory nitrate reduction, nitrate => ammonia (module M00530, partly present)
(1) Nitrate => Nitrite. Nitrite + Acceptor + H2O <=> Nitrate + Reduced acceptor (R00798, EC 1.7.99.-). Catalysed by nitrate reductase / nitrite oxidoreductase, alpha subunit: narZ (AYR62_00780); nitrate reductase / nitrite oxidoreductase, beta subunit: narH (AYR62_00785); nitrate reductase gamma subunit: AYR62_00795. Alternatively: Nitrate + Hydroquinone <=> Nitrite + Quinone + H2O (R09497, EC 1.7.5.1). Catalysed by nitrate reductase / nitrite oxidoreductase, alpha subunit: narZ; nitrate reductase / nitrite oxidoreductase, beta subunit: narH; nitrate reductase gamma subunit: AYR62_00795.
(2) Nitrite => Ammonia. Reaction R00787 or R05712. No gene is listed for this step.

Further reactions
- Carbamoyl phosphate => Carbamate. ATP + Carbamate <=> ADP + Carbamoyl phosphate (R01395, EC 2.7.2.2). Catalysed by carbamate kinase: AYR62_12265, AYR62_15750, AYR62_04540.
- Ammonia => L-Glutamine. ATP + L-Glutamate + Ammonia <=> ADP + Orthophosphate + L-Glutamine (R00253, EC 6.3.1.2). Catalysed by glutamine synthetase: AYR62_06950.
- L-Glutamate <=> Ammonia. L-Glutamate + NADP+ + H2O <=> 2-Oxoglutarate + Ammonia + NADPH + H+ (R00248, EC 1.4.1.13, 1.4.1.4). Catalysed by glutamate dehydrogenase (NADP+): AYR62_11930; glutamate synthase (NADPH) large chain: AYR62_14195; glutamate synthase (NADPH) small chain: AYR62_14190.
- L-Glutamine => L-Glutamate. 2 L-Glutamate + NADP+ <=> L-Glutamine + 2-Oxoglutarate + NADPH + H+ (R00114, EC 1.4.1.13). Catalysed by glutamate synthase (NADPH) large chain: AYR62_14195; glutamate synthase (NADPH) small chain: AYR62_14190.
- CO2 => HCO3-. HCO3- + H+ <=> CO2 + H2O (R10092, EC 4.2.1.1). Catalysed by carbonic anhydrase: AYR62_11840.

Other genes on the map
- AYR62_00695: MFS transporter [K02575]
